L-arginine degradation via ADI pathway in Labedaea rhizosphaerae

Class: Amino-acid degradation. Proteins placed by automatic annotation (unreviewed entries).

Sub-pathway: carbamoyl phosphate from L-arginine
Step 1 of 2: arginine deiminase (EC 3.5.3.6). Genes: arcA (EV186_1011034, A0A4R6SNC8)
  L-arginine + H2O = L-citrulline + NH4(+) [RHEA:19597]
